Organism: Solanum lycopersicum
Source: MapMan bin assignment (PLAZA 5.0)

Homocysteine (2):
- LOC101251816 (homocysteine S-methyltransferase 2)
- Solyc09g065520.4

Subgroup 2 (1):
LOC101254039

MapMan bin: Amino acid metabolism > biosynthesis > aspartate family > aspartate-derived amino acids > methionine > S-methylmethionine cycle
Identifier: 4.1.2.2.6.3
Parent bin: Amino acid metabolism > biosynthesis > aspartate family > aspartate-derived amino acids > methionine
Child terms with annotated genes: Amino acid metabolism > biosynthesis > aspartate family > aspartate-derived amino acids > methionine > S-methylmethionine cycle > homocysteine S-methyltransferase (2); Amino acid metabolism > biosynthesis > aspartate family > aspartate-derived amino acids > methionine > S-methylmethionine cycle > methionine S-methyltransferase (1)
